Folate biosynthesis in Psychroflexus torquis ATCC 700755
Subsystem of EMBL GEMs Psychroflexus torquis ATCC 700755, a genome-scale metabolic model of Psychroflexus torquis ATCC 700755. It holds 3 reactions and 3 genes.
The model file names no subsystems; reactions are grouped by the subsystem or pathway that their identifiers have in BiGG, VMH, KEGG or MetaCyc, so a group may be only a fragment of its pathway.

1. Dihydroneopterin aldolase (DHNPA_1)
   Dihydroneopterin → Glycolaldehyde + 2 Amino 4 hydroxy 6 hydroxymethyl 7 8 dihydropteridine  (cytosol)
   Genes: WP_015026029.1 or WP_041758705.1

2. Dihydropteroate synthase (DHPS)
   4-Aminobenzoate + 2 Amino 4 hydroxy 6 hydroxymethyl 7 8 dihydropteridine → Dihydropteroate + H2O  (cytosol)
   Genes: WP_015023048.1

3. PABB, EC 2.6.1.85
   Chorismate + Ammonium → 4-amino-4-deoxychorismate + H2O  (cytosol)